L-histidine degradation into L-glutamate in Haemonchus contortus

Class: Amino-acid degradation. Proteins placed by automatic annotation (unreviewed entries).

Sub-pathway: N-formimidoyl-L-glutamate from L-histidine
Step 1 of 3: histidine ammonia-lyase (EC 4.3.1.3). Genes: A0A7I4Y2V0
  L-histidine = trans-urocanate + NH4(+) [RHEA:21232]
Step 2 of 3: urocanate hydratase (EC 4.2.1.49). Genes: A0A7I4YM98
  4-imidazolone-5-propanoate = trans-urocanate + H2O [RHEA:13101]
Step 3 of 3: imidazolonepropionase (EC 3.5.2.7). Genes: A0A7I4YC18
  4-imidazolone-5-propanoate + H2O = N-formimidoyl-L-glutamate [RHEA:23660]
